Neisseria meningitidis M25462

Carbohydrate-active enzymes of this genome, by CAZy family (locus or protein name [GenBank protein]).
Taxonomy ID: 487
Lineage: cellular organisms; Bacteria; Pseudomonadati; Pseudomonadota; Betaproteobacteria; Neisseriales; Neisseriaceae; Neisseria
Glycoside Hydrolases (GH) in 9 proteins; GlycosylTransferases (GT) in 23 proteins; Carbohydrate Esterases (CE) in 1 proteins; Carbohydrate-Binding Modules (CBM) in 3 proteins

GH3
  A6L97_09655 [ANX63947.1]
GH23
  A6L97_02210 [ANX62687.1]
  A6L97_04935 [ANX63141.1]
GH23+CBM50+CBM50
  A6L97_05805 [ANX63291.1]
GH65
  A6L97_02910 [ANX62806.1]
GH102
  A6L97_00885 [ANX62473.1]
GH103
  A6L97_05885 [ANX63307.1]
GH108
  A6L97_06955 [ANX63487.1]
GHnc
  A6L97_10750 [ANX64135.1]
GT2
  A6L97_06150 [ANX63351.1]
  A6L97_02320 [ANX62707.1]
  A6L97_03680 [ANX62944.1]
GT4
  A6L97_08025 (fragment) [ANX64341.1]
  A6L97_11010 [ANX64390.1]
  A6L97_10035 (fragment) [ANX64012.1]
  A6L97_03675 [ANX62943.1]
  A6L97_10020 [ANX64010.1]
GT4+GT97
  A6L97_00645 [ANX62435.1]
GT9
  A6L97_01055 [ANX62498.1]
  A6L97_04600 [ANX63086.1]
GT19
  A6L97_11150 [ANX64203.1]
GT25
  A6L97_02325 [ANX62708.1]
  A6L97_02335 [ANX62710.1]
GT28
  A6L97_03090 [ANX62837.1]
GT30
  A6L97_00955 [ANX62482.1]
GT51
  A6L97_09960 [ANX63998.1]
  A6L97_02745 [ANX62778.1]
GT52
  A6L97_07495 [ANX63576.1]
GT104
  A6L97_07410 [ANX63563.1]
GT107+GT107
  A6L97_00570 (fragment) [ANX64220.1]
GT119
  A6L97_03085 [ANX64257.1]
CE11
  A6L97_00935 [ANX62479.1]
CBM50
  A6L97_00400 [ANX62389.1]
CBM50+CBM50
  A6L97_04820 [ANX63123.1]